RNA processing > RNA modification > mRNA methylation > adenosine N6-methylation > adenosine N6-methyltransferase complex > component MTB
Oryza alta, MapMan bin assignment (PLAZA 5.0)

Identifier: 16.5.8.1.1.2
Parent bin: RNA processing > RNA modification > mRNA methylation > adenosine N6-methylation > adenosine N6-methyltransferase complex

Genes assigned to this bin (6):
GWHGAZTO000494 GWHGAZTO008773 GWHGAZTO022129 GWHGAZTO040198 GWHGAZTO054347 GWHGAZTO061133
